CTP biosynthesis via salvage pathway in Mesobacillus zeae

Class: Pyrimidine metabolism. Proteins placed by automatic annotation (unreviewed entries).

Sub-pathway: CTP from cytidine
Step 1 of 3: uridine/cytidine kinase (EC 2.7.1.48). Genes: udk (D1970_14185, A0A398B1N4)
  cytidine + ATP = CMP + ADP + H(+) [RHEA:24674]
  uridine + ATP = UMP + ADP + H(+) [RHEA:16825]
